MapMan bin: Cell cycle organisation > germline development > embryogenesis > regulatory factor (GEX1)
Species: Cucumis sativus L.
Database: MapMan bin assignment (PLAZA 5.0)
Identifier: 13.7.4.1
Parent bin: Cell cycle organisation > germline development > embryogenesis

Genes assigned to this bin (2):
- CsaV3_4G000640
- CsaV3_3G017990
